Organism: Mus musculus (translated from human by orthology)

Regulation collected from pathway and interaction resources:
Signalling regulators without a cited paper, each activates [this gene product]: Ppid [KEGG-MEDICUS]

Target: Slc25a31
Identifier: Q3V132
Protein name: ADP/ATP translocase 4